Organism: Rhizobium skierniewicense. Proteins placed by automatic annotation (unreviewed entries).

Sub-pathway: heme O from protoheme
Step 1 of 1: heme o synthase (EC 2.5.1.141). Genes: ctaB (GGQ73_000938, A0A7W6C6S7)
  heme b + (2E,6E)-farnesyl diphosphate + H2O = Fe(II)-heme o + diphosphate [RHEA:28070]

Pathway: heme O biosynthesis (porphyrin-containing compound metabolism) in Rhizobium skierniewicense.
